Pyruvate metabolism in Clostridium cf. saccharolyticum K10
Subsystem of Path2Models BMID000000142265, a genome-scale metabolic model of Clostridium cf. saccharolyticum K10. It holds 28 reactions and 28 genes.
The model assigns no subsystems; reactions are grouped by the KEGG pathway of their KEGG reaction, so a group may be only a fragment of its pathway. Arrows are two-way because the pipeline did not curate directions.

1. acetyl-CoA:phosphate acetyltransferase (MNXR4502_i), EC 2.3.1.8
   CoA + acetyl phosphate(2-) <=> acetyl-CoA(4-) + phosphate  (intracellular)
   Genes: CLS_23730 or CLS_27760

2. acetyl-CoA:enzyme N6-(dihydrolipoyl)lysine S-acetyltransferase (MNXR15075_i), EC 2.3.1.12
   dihydrolipoylprotein + acetyl-CoA(4-) <=> CoA + [Dihydrolipoyllysine-residue acetyltransferase] S-acetyldihydrolipoyllysine  (intracellular)
   Genes: CLS_16220

3. R03270 (MNXR59470_i), EC 1.2.4.1
   H(+) + [Dihydrolipoyllysine-residue acetyltransferase] S-acetyldihydrolipoyllysine + Thiamine diphosphate <=> 2-Hydroxyethyl-ThPP + Enzyme N6-(lipoyl)lysine  (intracellular)
   Genes: CLS_16220

4. pyruvate:thiamin diphosphate acetaldehydetransferase (decarboxylating) (MNXR59103_i), EC 1.2.4.1, 2.2.1.6, 4.1.1.1
   H(+) + H(+) + pyruvate + Thiamine diphosphate <=> CO(2) + 2-Hydroxyethyl-ThPP  (intracellular)
   Genes: CLS_02720 or CLS_14090 or CLS_19560 or CLS_16220

5. ATP:oxaloacetate carboxy-lyase (transphosphorylating;phosphoenolpyruvate-forming) (MNXR4383_i), EC 4.1.1.49
   CO(2) + ADP + phosphoenolpyruvate <=> ATP + oxaloacetate  (intracellular)
   Genes: CLS_03950

6. oxaloacetate carboxy-lyase (pyruvate-forming) (MNXR3932_i), EC 1.1.1.38, 1.1.1.40, 4.1.1.-, 4.1.1.3
   H(+) + oxaloacetate <=> CO(2) + pyruvate  (intracellular)
   Genes: CLS_13260 or CLS_16240 or CLS_22680 or CLS_22690

7. pyruvate:ferredoxin 2-oxidoreductase (CoA-acetylating) (MNXR56605_i), EC 1.2.7.-, 1.2.7.1
   H(+) + CO(2) + reduced ferredoxin + acetyl-CoA(4-) <=> CoA + oxidized ferredoxin + pyruvate  (intracellular)
   Genes: CLS_24140 or CLS_03180 or CLS_16220 or CLS_23620

8. (S)-Lactate:NAD+ oxidoreductase (MNXR3215_i), EC 1.1.1.27
   H(+) + NADH(2-) + pyruvate <=> (S)-lactate + NAD(+)  (intracellular)
   Genes: CLS_16160

9. (S)-Lactate:ferricytochrome-c 2-oxidoreductase (MNXR3190_i), EC 1.1.2.3
   2 H(+) + pyruvate + 2 ferrocytochrome c <=> (S)-lactate + 2 ferricytochrome c  (intracellular)
   Genes: CLS_16160

10. (S)-Lactate:oxaloacetate oxidoreductase (MNXR6946_i), EC 1.1.99.7
   pyruvate + (S)-malate <=> (S)-lactate + oxaloacetate  (intracellular)
   Genes: CLS_16160

11. phosphate:oxaloacetate carboxy-lyase (adding phosphate;phosphoenolpyruvate-forming) (MNXR4381_i), EC 4.1.1.31
   H(+) + oxaloacetate + phosphate <=> CO(2) + H2O + phosphoenolpyruvate  (intracellular)
   Genes: CLS_03950

12. GTP:oxaloacetate carboxy-lyase (adding GTP;phosphoenolpyruvate-forming) (MNXR55831_i), EC 4.1.1.32
   H(+) + oxaloacetate + GTP <=> CO(2) + GDP(2-) + phosphoenolpyruvate  (intracellular)
   Genes: CLS_03950

13. ITP:oxaloacetate carboxy-lyase (adding ITP; phosphoenolpyruvate-forming) (MNXR57656_i), EC 4.1.1.32, 4.1.1.49
   H(+) + CO(2) + phosphoenolpyruvate + IDP <=> ITP(3-) + oxaloacetate  (intracellular)
   Genes: CLS_03950

14. Pyruvate:carbon-dioxide ligase (ADP-forming) (MNXR4112_i), EC 6.4.1.1
   pyruvate + ATP + bicarbonate <=> H(+) + oxaloacetate + ADP + phosphate  (intracellular)
   Genes: CLS_13260 or CLS_16240 or CLS_22680 or CLS_22690

15. ATP:pyruvate 2-O-phosphotransferase (MNXR4545_i), EC 2.7.1.40
   pyruvate + ATP <=> H(+) + ADP + phosphoenolpyruvate  (intracellular)
   Genes: CLS_04310

16. ATP:pyruvate,phosphate phosphotransferase (MNXR4389_i), EC 2.7.9.1
   pyruvate + ATP + phosphate <=> H(+) + diphosphate(3-) + AMP + phosphoenolpyruvate  (intracellular)
   Genes: CLS_30360

17. NTP:pyruvate O2-phosphotransferase (MNXR15015_i), EC 2.7.1.40
   pyruvate + ribonucleoside triphosphate <=> ribonucleoside diphosphate + phosphoenolpyruvate  (intracellular)
   Genes: CLS_04310

18. ATP:pyruvate,water phosphotransferase (MNXR4414_i), EC 2.7.9.2
   H2O + pyruvate + ATP <=> 2 H(+) + AMP + phosphoenolpyruvate + phosphate  (intracellular)
   Genes: CLS_04310

19. diphosphate:acetate phosphotransferase (MNXR8294_i), EC 2.7.2.12
   acetyl phosphate(2-) + phosphate <=> diphosphate(3-) + acetate  (intracellular)
   Genes: CLS_27750

20. ATP:acetate phosphotransferase (MNXR390_i), EC 2.7.2.1, 2.7.2.15
   acetyl phosphate(2-) + ADP <=> acetate + ATP  (intracellular)
   Genes: CLS_27750

21. Acetyl phosphate phosphohydrolase (MNXR461_i), EC 3.6.1.7
   H2O + acetyl phosphate(2-) <=> H(+) + acetate + phosphate  (intracellular)
   Genes: CLS_11810 or CLS_11850

22. enzyme N6-(dihydrolipoyl)lysine:NAD+ oxidoreductase (MNXR60456_i), EC 1.8.1.4
   H(+) + NADH(2-) + Enzyme N6-(lipoyl)lysine <=> dihydrolipoylprotein + NAD(+)  (intracellular)
   Genes: CLS_16220

23. Acetyl-CoA:formate C-acetyltransferase (MNXR4175_i), EC 1.97.1.4, 2.3.1.54
   CoA + pyruvate <=> acetyl-CoA(4-) + formate  (intracellular)
   Genes: CLS_03180 or CLS_23620 or CLS_16220

24. acetyl-CoA:3-methyl-2-oxobutanoate C-acetyltransferase (thioester-hydrolysing, carboxymethyl-forming) (MNXR3135_i), EC 2.3.3.13, 4.1.3.12
   H2O + acetyl-CoA(4-) + 3-methyl-2-oxobutanoate <=> H(+) + CoA + (2S)-2-isopropylmalate(2-)  (intracellular)
   Genes: CLS_11520

25. Acetyl-CoA:carbon-dioxide ligase (ADP-forming) (MNXR358_i), EC 6.4.1.2
   H(+) + malonyl-CoA(5-) + ADP + phosphate <=> acetyl-CoA(4-) + ATP + bicarbonate  (intracellular)
   Genes: CLS_01820 or CLS_01850

26. (R)-S-Lactoylglutathione methylglyoxal-lyase (isomerizing) (MNXR3231_i), EC 4.4.1.5
   methylglyoxal + glutathione <=> (R)-S-lactoylglutathionate(1-)  (intracellular)
   Genes: CLS_11100 or CLS_31270

27. Succinate:ubiquinone oxidoreductase (MNXR35686_i), EC 1.3.5.1
   succinate(2-) + Ubiquinone <=> Ubiquinol + fumarate(2-)  (intracellular)
   Genes: CLS_38290

28. (S)-malate hydro-lyase (fumarate-forming) (MNXR2338_i), EC 4.2.1.2
   H2O + fumarate(2-) <=> (S)-malate  (intracellular)
   Genes: CLS_05980 or CLS_05990